EMBL GEMs Corynebacterium spheniscorum J11 PG 39: Redox Metabolism
Organism: Corynebacterium spheniscorum J11 PG 39
7 reactions and 9 genes.
The model file names no subsystems; reactions are grouped by the subsystem or pathway that their identifiers have in BiGG, VMH, KEGG or MetaCyc, so a group may be only a fragment of its pathway.

1. Aldehyde dehydrogenase  formaldehyde  NAD (ALDD1), EC 1.2.1.46
   Formaldehyde + H2O + NAD+ -> Formate + 2 H+ + NADH  (cytosol)
   Genes: WP_092284146.1 or WP_092286702.1

2. BMNMSHS
   Mycothiol (reduced) + Bimane -> 2 H+ + Bimane conjugated mycothiol (mtb)  (cytosol)

3. Cys-1D-myo-inositol 2-deoxy-D-glucopyranoside synthase (CIGAMS)
   ATP + L-Cysteine + 1D-myo-inositol 2-deoxy-D-glucopyranoside -> AMP + 2 H+ + Diphosphate + Cys-1D-myo-inositol 2-deoxy-D-glucopyranoside  (cytosol)
   Genes: WP_092285554.1

4. CYTBD2
   2 H+ [cytosol] + Menaquinol 8 [cytosol] + 0.5 O2 [cytosol] -> H2O [cytosol] + Menaquinone 8 [cytosol] + 2 H+ [extracellular space]
   Genes: WP_092286565.1 and WP_092286567.1 and WP_092286569.1 and WP_092286571.1

5. Formyl coa hydrolase (FCOAH2), EC 3.1.2.10
   Formyl-CoA + H2O -> CoA + Formate + H+  (cytosol)
   Genes: WP_092286241.1

6. MYCTR
   NADP+ + 2 Mycothiol (reduced) <-> H+ + NADPH + Mycothiol (oxidized - dimer)  (cytosol)
   Genes: WP_092284709.1

7. MYCTR2
   Oxidized glutathione + 2 Mycothiol (reduced) <-> 2 Reduced glutathione + Mycothiol (oxidized - dimer)  (cytosol)
   Genes: WP_092284709.1